Pathway: Other glycan degradation - Fuerstiella marisgermanici
KEGG pathway fmr00511
Organism: Fuerstiella marisgermanici (Prokaryotes > Bacteria > Planctomycetota > Fuerstiella)
Genes are placed on KEGG's reference pathway by orthology. The organism may not use every step.
Class: Metabolism > Glycan biosynthesis and metabolism

## Genes
nedA_1 (Fuma_01025): Sialidase precursor [K01186; EC 3.2.1.18]
nedA_2 (Fuma_05226): Sialidase precursor [K01186; EC 3.2.1.18]
Fuma_02242: putative neuraminidase (sialidase) [K01186; EC 3.2.1.18]
nedA_3 (Fuma_06499): Sialidase precursor [K01186; EC 3.2.1.18]
Fuma_05573: N(4)-(Beta-N-acetylglucosaminyl)-L-asparaginase precursor [K01444; EC 3.5.1.26]
